Brast03G183600 targets (part 2 of 5)
Brachypodium stacei, PlantRegMap

Method: promoter scan with the factor's binding motif, no further support

Genes with the motif in their promoter, continued:
Brast02G210700, Brast02G210900, Brast02G211600, Brast02G212100, Brast02G212200, Brast02G212300, Brast02G212500, Brast02G212800, Brast02G212900, Brast02G213000, Brast02G214300, Brast02G215200, Brast02G215700, Brast02G215800, Brast02G216400, Brast02G217000, Brast02G218000, Brast02G218100, Brast02G218200, Brast02G218600, Brast02G218700, Brast02G219000, Brast02G219200, Brast02G219300, Brast02G219400,
Brast02G220700, Brast02G220900, Brast02G221200, Brast02G221500, Brast02G221600, Brast02G222500, Brast02G222600, Brast02G222800, Brast02G223600, Brast02G223700, Brast02G224100, Brast02G224200, Brast02G224800, Brast02G224900, Brast02G226400, Brast02G227300, Brast02G228000, Brast02G228400, Brast02G228500, Brast02G228600, Brast02G228700, Brast02G228800, Brast02G228900, Brast02G229400, Brast02G230300,
Brast02G230600, Brast02G231100, Brast02G231300, Brast02G231500, Brast02G232500, Brast02G232600, Brast02G232700, Brast02G232800, Brast02G232900, Brast02G233000, Brast02G233400, Brast02G235000, Brast02G235400, Brast02G236400, Brast02G236500, Brast02G236700, Brast02G237000, Brast02G237100, Brast02G237200, Brast02G237300, Brast02G237500, Brast02G238000, Brast02G238200, Brast02G238300, Brast02G238400,
Brast02G239000, Brast02G239300, Brast02G239700, Brast02G239900, Brast02G240200, Brast02G241300, Brast02G241500, Brast02G241800, Brast02G242100, Brast02G242400, Brast02G242500, Brast02G242900, Brast02G243000, Brast02G243300, Brast02G243400, Brast02G243600, Brast02G243700, Brast02G244100, Brast02G244300, Brast02G245300, Brast02G245700, Brast02G245800, Brast02G246100, Brast02G246500, Brast02G247600,
Brast02G247800, Brast02G248100, Brast02G248200, Brast02G248300, Brast02G248700, Brast02G248900, Brast02G249000, Brast02G249600, Brast02G250100, Brast02G251400, Brast02G251900, Brast02G252100, Brast02G252700, Brast02G253600, Brast02G254000, Brast02G254300, Brast02G254700, Brast02G254900, Brast02G256600, Brast02G256900, Brast02G257300, Brast02G257800, Brast02G258700, Brast02G259200, Brast02G259400,
Brast02G259500, Brast02G259800, Brast02G260200, Brast02G260400, Brast02G260900, Brast02G261400, Brast02G261700, Brast02G262100, Brast02G263200, Brast02G263900, Brast02G264300, Brast02G264400, Brast02G264500, Brast02G264700, Brast02G265500, Brast02G265600, Brast02G265700, Brast02G266000, Brast02G266300, Brast02G266600, Brast02G267000, Brast02G267400, Brast02G267700, Brast02G267900, Brast02G268000,
Brast02G268400, Brast02G268600, Brast02G268700, Brast02G269600, Brast02G269900, Brast02G270300, Brast02G270400, Brast02G270500, Brast02G270600, Brast02G271300, Brast02G271600, Brast02G272500, Brast02G272700, Brast02G272900, Brast02G273500, Brast02G274400, Brast02G274500, Brast02G275800, Brast02G276100, Brast02G276500, Brast02G277400, Brast02G277700, Brast02G277900, Brast02G278000, Brast02G278900,
Brast02G279800, Brast02G280200, Brast02G281300, Brast02G281500, Brast02G281800, Brast02G282100, Brast02G282200, Brast02G282300, Brast02G282600, Brast02G282800, Brast02G282900, Brast02G283100, Brast02G283300, Brast02G283400, Brast02G283900, Brast02G284700, Brast02G285200, Brast02G285600, Brast02G287100, Brast02G287800, Brast02G288100, Brast02G288400, Brast02G288700, Brast02G288900, Brast02G289200,
Brast02G289600, Brast02G290600, Brast02G291400, Brast02G292400, Brast02G292700, Brast02G293200, Brast02G293900, Brast02G294900, Brast02G295000, Brast02G295200, Brast02G295500, Brast02G295800, Brast02G296500, Brast02G297100, Brast02G297500, Brast02G298100, Brast02G298300, Brast02G298500, Brast02G298900, Brast02G299800, Brast02G300300, Brast02G300600, Brast02G300700, Brast02G300800, Brast02G300900,
Brast02G301300, Brast02G302400, Brast02G303300, Brast02G304200, Brast02G305000, Brast02G305100, Brast02G306500, Brast02G306800, Brast02G307000, Brast02G307100, Brast02G307500, Brast02G307600, Brast02G307700, Brast02G308100, Brast02G308500, Brast02G308800, Brast02G309000, Brast02G309400, Brast02G309800, Brast02G310100, Brast02G310200, Brast02G310300, Brast02G311100, Brast02G311500, Brast02G312200,
Brast02G312300, Brast02G312400, Brast02G312500, Brast02G313400, Brast02G313500, Brast02G313800, Brast02G314000, Brast02G314100, Brast02G314200, Brast02G314300, Brast02G314900, Brast02G315700, Brast02G315800, Brast02G316900, Brast02G317000, Brast02G317200, Brast02G317300, Brast02G317600, Brast02G317900, Brast02G318300, Brast02G319100, Brast02G320600, Brast02G320700, Brast02G320900, Brast02G321500,
Brast02G321600, Brast02G321800, Brast02G321900, Brast02G322100, Brast02G322300, Brast02G322500, Brast02G322600, Brast02G322800, Brast02G323100, Brast02G323200, Brast02G323500, Brast02G324000, Brast02G324100, Brast02G324400, Brast02G324600, Brast02G324700, Brast02G324800, Brast02G324900, Brast02G325100, Brast02G325200, Brast02G325300, Brast02G325800, Brast02G326000, Brast02G326200, Brast02G326700,
Brast02G326800, Brast02G327100, Brast02G327200, Brast02G328100, Brast02G328800, Brast02G328900, Brast02G330000, Brast02G330900, Brast02G331200, Brast02G331800, Brast02G331900, Brast02G332100, Brast02G332700, Brast02G332800, Brast02G333700, Brast02G334000, Brast02G334300, Brast02G335400, Brast02G335800, Brast02G335900, Brast02G336100, Brast02G337100, Brast02G337500, Brast02G338100, Brast02G338200,
Brast02G338300, Brast02G338500, Brast02G339200, Brast02G339300, Brast02G339500, Brast02G339800, Brast02G340600, Brast02G340800, Brast02G341000, Brast02G341200, Brast02G341300, Brast02G341400, Brast02G341600, Brast02G341700, Brast02G342000, Brast02G342100, Brast02G342300, Brast02G342900, Brast02G343000, Brast02G343200, Brast02G343800, Brast02G345100, Brast02G345200, Brast02G345700, Brast02G345900,
Brast02G346400, Brast02G346500, Brast02G347200, Brast02G347600, Brast02G347900, Brast02G348000, Brast02G348300, Brast02G349700, Brast02G350000, Brast02G350300, Brast02G350800, Brast02G350900, Brast02G352100, Brast02G353500, Brast02G353600, Brast02G353700, Brast02G354000, Brast02G354400, Brast02G354900, Brast02G355100, Brast02G355200, Brast02G355300, Brast02G355400, Brast02G355900, Brast02G356000,
Brast02G356200, Brast02G356500, Brast02G356700, Brast02G357800, Brast02G358600, Brast02G358700, Brast02G358800, Brast02G358900, Brast02G359100, Brast02G359500, Brast02G360000, Brast02G360100, Brast02G360600, Brast02G360800, Brast02G360900, Brast02G361500, Brast02G361600, Brast02G361800, Brast02G361900, Brast02G362100, Brast02G362200, Brast02G362500, Brast02G362600, Brast02G363300, Brast02G363800,
Brast02G363900, Brast02G364900, Brast02G365200, Brast02G365600, Brast02G365800, Brast02G365900, Brast02G366200, Brast02G366400, Brast02G366500, Brast02G366700, Brast02G367000, Brast02G367100, Brast02G367200, Brast02G367600, Brast02G368100, Brast02G369300, Brast02G369400, Brast02G369600, Brast02G369800, Brast02G370000, Brast02G370500, Brast02G370600, Brast02G371600, Brast02G372400, Brast02G372600,
Brast02G372800, Brast02G374000, Brast02G374400, Brast02G374500, Brast02G375100, Brast02G375300, Brast02G375400, Brast02G375500, Brast02G376200, Brast02G376400, Brast02G376900, Brast02G377200, Brast02G377300, Brast02G377400, Brast02G377500, Brast02G378100, Brast02G378200, Brast02G378400, Brast02G378800, Brast02G378900, Brast02G379500, Brast02G379800, Brast02G379900, Brast02G380600, Brast02G380800,
Brast02G380900, Brast02G381400, Brast02G381600, Brast02G382000, Brast02G382300, Brast02G382900, Brast02G383000, Brast02G383100, Brast02G383200, Brast02G383600, Brast02G383800, Brast02G384000, Brast02G384200, Brast02G384800, Brast02G384900, Brast02G385000, Brast02G385100, Brast02G385200, Brast02G385400, Brast02G385600, Brast02G385700, Brast02G386200, Brast02G386300, Brast02G387600, Brast02G387700,
Brast02G387800, Brast02G388000, Brast02G388100, Brast02G388200, Brast02G388800, Brast02G388900, Brast02G389300, Brast02G389700, Brast02G389800, Brast02G390300, Brast02G390500, Brast02G390800, Brast02G391300, Brast02G391600, Brast02G391800, Brast02G392000, Brast02G392300, Brast02G392500, Brast02G392600, Brast02G392700, Brast02G393000, Brast02G393100, Brast02G393200, Brast02G393300, Brast02G393700,
Brast02G393800, Brast02G393900, Brast02G394000, Brast02G394100, Brast02G394400, Brast02G394700, Brast02G394800, Brast02G394900, Brast02G395100, Brast02G395300, Brast02G395800, Brast03G001000, Brast03G001300, Brast03G001400, Brast03G001500, Brast03G001600, Brast03G001900, Brast03G002300, Brast03G002400, Brast03G002500, Brast03G003200, Brast03G003700, Brast03G003900, Brast03G004000, Brast03G004500,
Brast03G004600, Brast03G004900, Brast03G005200, Brast03G005400, Brast03G007000, Brast03G007800, Brast03G008700, Brast03G008800, Brast03G009700, Brast03G009800, Brast03G010100, Brast03G010300, Brast03G010500, Brast03G011200, Brast03G011400, Brast03G012400, Brast03G013100, Brast03G013200, Brast03G013600, Brast03G013700, Brast03G013800, Brast03G013900, Brast03G014100, Brast03G014400, Brast03G014500,
Brast03G014600, Brast03G015000, Brast03G015100, Brast03G015300, Brast03G015600, Brast03G016100, Brast03G016300, Brast03G016800, Brast03G017100, Brast03G017300, Brast03G017700, Brast03G017800, Brast03G018000, Brast03G018500, Brast03G018700, Brast03G019000, Brast03G019400, Brast03G019600, Brast03G020200, Brast03G020600, Brast03G020800, Brast03G021600, Brast03G022400, Brast03G022800, Brast03G022900,
Brast03G023500, Brast03G023700, Brast03G023800, Brast03G024200, Brast03G024400, Brast03G025500, Brast03G026000, Brast03G026100, Brast03G026800, Brast03G028000, Brast03G028500, Brast03G028600, Brast03G028700, Brast03G029200, Brast03G029600, Brast03G030000, Brast03G030300, Brast03G030500, Brast03G030700, Brast03G031300, Brast03G031800, Brast03G032000, Brast03G032100, Brast03G032300, Brast03G032500,
Brast03G032600, Brast03G032800, Brast03G033000, Brast03G034100, Brast03G035300, Brast03G035400, Brast03G035700, Brast03G036500, Brast03G036600, Brast03G037600, Brast03G037700, Brast03G038100, Brast03G038200, Brast03G038400, Brast03G038800, Brast03G039200, Brast03G040100, Brast03G040200, Brast03G040300, Brast03G040900, Brast03G041100, Brast03G041500, Brast03G042300, Brast03G042600, Brast03G042900,
Brast03G043000, Brast03G043100, Brast03G043300, Brast03G043600, Brast03G043700, Brast03G043800, Brast03G043900, Brast03G044500, Brast03G044600, Brast03G045600, Brast03G045700, Brast03G045900, Brast03G046000, Brast03G046300, Brast03G046500, Brast03G047000, Brast03G047200, Brast03G047900, Brast03G048000, Brast03G048200, Brast03G048300, Brast03G048400, Brast03G048500, Brast03G049000, Brast03G049300,
Brast03G049400, Brast03G050300, Brast03G051800, Brast03G051900, Brast03G052000, Brast03G052300, Brast03G052400, Brast03G052500, Brast03G052600, Brast03G052700, Brast03G053500, Brast03G053900, Brast03G054200, Brast03G054400, Brast03G054600, Brast03G054700, Brast03G054800, Brast03G054900, Brast03G055200, Brast03G055800, Brast03G056300, Brast03G056400, Brast03G056700, Brast03G057400, Brast03G057600,
Brast03G057700, Brast03G058200, Brast03G058300, Brast03G058400, Brast03G058500, Brast03G058600, Brast03G058700, Brast03G059300, Brast03G059500, Brast03G060200, Brast03G060900, Brast03G061100, Brast03G061500, Brast03G061700, Brast03G061800, Brast03G062100, Brast03G062400, Brast03G062500, Brast03G062700, Brast03G062800, Brast03G062900, Brast03G063500, Brast03G065200, Brast03G065400, Brast03G066600,
Brast03G067000, Brast03G067100, Brast03G067500, Brast03G068100, Brast03G069000, Brast03G070100, Brast03G070700, Brast03G071000, Brast03G071100, Brast03G071500, Brast03G071700, Brast03G071800, Brast03G071900, Brast03G072000, Brast03G072100, Brast03G072200, Brast03G072400, Brast03G073600, Brast03G073800, Brast03G073900, Brast03G074100, Brast03G074300, Brast03G075000, Brast03G075900, Brast03G077100,
Brast03G077300, Brast03G077500, Brast03G078900, Brast03G080900, Brast03G081300, Brast03G081800, Brast03G082100, Brast03G082700, Brast03G082800, Brast03G083200, Brast03G083300, Brast03G084800, Brast03G085200, Brast03G085900, Brast03G086000, Brast03G086200, Brast03G086600, Brast03G087800, Brast03G088600, Brast03G088800, Brast03G088900, Brast03G089200, Brast03G089500, Brast03G089700, Brast03G090100,
Brast03G090400, Brast03G090600, Brast03G090800, Brast03G091100, Brast03G091400, Brast03G091800, Brast03G092400, Brast03G092800, Brast03G093000, Brast03G093700, Brast03G094000, Brast03G094500, Brast03G094700, Brast03G094800, Brast03G094900, Brast03G096100, Brast03G096500, Brast03G097100, Brast03G097700, Brast03G097800, Brast03G098100, Brast03G098200, Brast03G100300, Brast03G100800, Brast03G101100,
Brast03G101500, Brast03G102200, Brast03G102300, Brast03G102900, Brast03G103600, Brast03G104300, Brast03G104800, Brast03G105100, Brast03G106500, Brast03G107000, Brast03G107300, Brast03G107900, Brast03G108400, Brast03G108500, Brast03G109000, Brast03G109300, Brast03G110300, Brast03G110400, Brast03G110600, Brast03G110900, Brast03G111400, Brast03G111500, Brast03G111600, Brast03G112700, Brast03G113000,
Brast03G113100, Brast03G113600, Brast03G113700, Brast03G114200, Brast03G114500, Brast03G114600, Brast03G114800, Brast03G115500, Brast03G115600, Brast03G116000, Brast03G116400, Brast03G116500, Brast03G116600, Brast03G116700, Brast03G117000, Brast03G117100, Brast03G117200, Brast03G117300, Brast03G117900, Brast03G119200, Brast03G119600, Brast03G119800, Brast03G119900, Brast03G120000, Brast03G120200,
Brast03G120300, Brast03G120400, Brast03G120800, Brast03G121000, Brast03G121100, Brast03G121400, Brast03G122400, Brast03G122500, Brast03G123200, Brast03G123300, Brast03G123400, Brast03G123500, Brast03G123800, Brast03G125000, Brast03G125800, Brast03G125900, Brast03G126200, Brast03G126600, Brast03G126700, Brast03G126900, Brast03G127000, Brast03G127200, Brast03G127500, Brast03G127800, Brast03G128000,
Brast03G128300, Brast03G129300, Brast03G129400, Brast03G129600, Brast03G130000, Brast03G130300, Brast03G130800, Brast03G131300, Brast03G131600, Brast03G132000, Brast03G132100, Brast03G132200, Brast03G132500, Brast03G132800, Brast03G133500, Brast03G133900, Brast03G134100, Brast03G134800, Brast03G135500, Brast03G135600, Brast03G136000, Brast03G136100, Brast03G136400, Brast03G136600, Brast03G136900,
Brast03G137100, Brast03G137200, Brast03G137800, Brast03G138300, Brast03G138900, Brast03G139000, Brast03G139600, Brast03G139900, Brast03G141100, Brast03G142300, Brast03G143800, Brast03G143900, Brast03G144000, Brast03G144300, Brast03G144500, Brast03G144800, Brast03G144900, Brast03G145500, Brast03G147400, Brast03G147500, Brast03G148300, Brast03G148400, Brast03G148600, Brast03G149000, Brast03G149100,
Brast03G149200, Brast03G149700, Brast03G150000, Brast03G150700, Brast03G150800, Brast03G151600, Brast03G151800, Brast03G151900, Brast03G152100, Brast03G152900, Brast03G153300, Brast03G153500, Brast03G153700, Brast03G153800, Brast03G154700, Brast03G155100, Brast03G155300, Brast03G155900, Brast03G156400, Brast03G156800, Brast03G157500, Brast03G158100, Brast03G158500, Brast03G159100, Brast03G159200,
Brast03G159400, Brast03G160300, Brast03G160800, Brast03G160900, Brast03G161200, Brast03G162000, Brast03G162100, Brast03G162300, Brast03G162500, Brast03G162600, Brast03G163200, Brast03G163400, Brast03G163500, Brast03G163800, Brast03G164100, Brast03G164200, Brast03G164400, Brast03G164700, Brast03G165600, Brast03G165900, Brast03G166100, Brast03G166400, Brast03G166700, Brast03G166800, Brast03G167100,
Brast03G167200, Brast03G167400, Brast03G167500, Brast03G167900, Brast03G168200, Brast03G168800, Brast03G169000, Brast03G169300, Brast03G169600, Brast03G169800, Brast03G169900, Brast03G170200, Brast03G170300, Brast03G170700, Brast03G170900, Brast03G171200, Brast03G171800, Brast03G172000, Brast03G172700, Brast03G172800, Brast03G172900, Brast03G173200, Brast03G173300, Brast03G173700, Brast03G174400,
Brast03G174700, Brast03G175300, Brast03G175700, Brast03G176100, Brast03G176500, Brast03G176900, Brast03G177000, Brast03G177200, Brast03G177300, Brast03G177400, Brast03G177800, Brast03G178100, Brast03G178200, Brast03G179000, Brast03G180500, Brast03G181000, Brast03G181200, Brast03G181600, Brast03G181700, Brast03G181900, Brast03G182300, Brast03G182400, Brast03G182700, Brast03G182800, Brast03G183200,
Brast03G183600, Brast03G184400, Brast03G184800, Brast03G185400, Brast03G186000, Brast03G186200, Brast03G186300, Brast03G187500, Brast03G187700, Brast03G187800, Brast03G189200, Brast03G189300, Brast03G189600, Brast03G190000, Brast03G190100, Brast03G190800, Brast03G191300, Brast03G192000, Brast03G192700, Brast03G192900, Brast03G193000, Brast03G193600, Brast03G193900, Brast03G194100, Brast03G194500,
Brast03G194800, Brast03G194900, Brast03G195400, Brast03G196400, Brast03G196500, Brast03G196700, Brast03G197400, Brast03G197700, Brast03G197800, Brast03G198400, Brast03G198500, Brast03G199000, Brast03G199200, Brast03G199700, Brast03G199800, Brast03G199900, Brast03G200000, Brast03G201200, Brast03G201300, Brast03G201500, Brast03G201700, Brast03G201800, Brast03G201900, Brast03G202000, Brast03G202700,
Brast03G203600, Brast03G203700, Brast03G203900, Brast03G204500, Brast03G204600, Brast03G205100, Brast03G205300, Brast03G205400, Brast03G205800, Brast03G206200, Brast03G206600, Brast03G207700, Brast03G208000, Brast03G208300, Brast03G208400, Brast03G208700, Brast03G208800, Brast03G210000, Brast03G210400, Brast03G210700, Brast03G210900, Brast03G212100, Brast03G212200, Brast03G212700, Brast03G213400,
Brast03G214900, Brast03G215000, Brast03G215400, Brast03G215600, Brast03G215700, Brast03G216500, Brast03G217600, Brast03G218400, Brast03G219000, Brast03G219300, Brast03G219800, Brast03G220200, Brast03G220300, Brast03G220700, Brast03G221000, Brast03G221300, Brast03G221600, Brast03G223300, Brast03G223600, Brast03G224500, Brast03G225000, Brast03G225200, Brast03G225500, Brast03G227200, Brast03G227500,
Brast03G227700, Brast03G228100, Brast03G228400, Brast03G228500, Brast03G229700, Brast03G230000, Brast03G230700, Brast03G231800, Brast03G232000, Brast03G232100, Brast03G232200, Brast03G233000, Brast03G233100, Brast03G233200, Brast03G233400, Brast03G233700, Brast03G234800, Brast03G235800, Brast03G235900, Brast03G236100, Brast03G236200, Brast03G236600, Brast03G236700, Brast03G236900, Brast03G237600,
Brast03G237900, Brast03G238200, Brast03G238400, Brast03G238600, Brast03G239100, Brast03G239200, Brast03G239800, Brast03G239900, Brast03G240500, Brast03G241000, Brast03G241300, Brast03G242100, Brast03G242300, Brast03G242600, Brast03G243000, Brast03G243800, Brast03G244200, Brast03G244700, Brast03G244800, Brast03G245400, Brast03G245500, Brast03G246300, Brast03G246900, Brast03G248800, Brast03G249600,
Brast03G249900, Brast03G251000, Brast03G251100, Brast03G251200, Brast03G251400, Brast03G252500, Brast03G253600, Brast03G254100, Brast03G254700, Brast03G255900, Brast03G256700, Brast03G256900, Brast03G257700, Brast03G257900, Brast03G258100, Brast03G258300, Brast03G258500, Brast03G259200, Brast03G259300, Brast03G259400, Brast03G259700, Brast03G260000, Brast03G260200, Brast03G260700, Brast03G261200,
Brast03G261700, Brast03G262200, Brast03G262300, Brast03G262500, Brast03G262800, Brast03G263000, Brast03G263500, Brast03G264000, Brast03G264200, Brast03G264400, Brast03G264500, Brast03G264600, Brast03G265200, Brast03G265500, Brast03G265700, Brast03G266000, Brast03G267300, Brast03G267400, Brast03G267700, Brast03G268000, Brast03G269000, Brast03G269200, Brast03G269900, Brast03G270000, Brast03G270400,
Brast03G271200, Brast03G271400, Brast03G271500, Brast03G271900, Brast03G272700, Brast03G272900, Brast03G273800, Brast03G274200, Brast03G274700, Brast03G274800, Brast03G274900, Brast03G275200, Brast03G275700, Brast03G275900, Brast03G276000, Brast03G276200, Brast03G276400, Brast03G276700, Brast03G276900, Brast03G277000, Brast03G277100, Brast03G277300, Brast03G277700, Brast03G277800, Brast03G277900,
Brast03G278400, Brast03G279100, Brast03G279300, Brast03G279700, Brast03G279800, Brast03G280200, Brast03G280400, Brast03G280600, Brast03G280800, Brast03G281300, Brast03G281400, Brast03G282000, Brast03G282100, Brast03G282200, Brast03G282300, Brast03G282400, Brast03G284100, Brast03G284200, Brast03G285400, Brast03G285900, Brast03G286000, Brast03G286100, Brast03G287000, Brast03G287500, Brast03G287600,
Brast03G287800, Brast03G288200, Brast03G289200, Brast03G289300, Brast03G289600, Brast03G289700, Brast03G289900, Brast03G290600, Brast03G291900, Brast03G292100, Brast03G292200, Brast03G292400, Brast03G292800, Brast03G293000, Brast03G293400, Brast03G293900, Brast03G294100, Brast03G294600, Brast03G295000, Brast03G295400, Brast03G295500, Brast03G296100, Brast03G296600, Brast03G297000, Brast03G297100,
Brast03G297200, Brast03G297600, Brast03G297900, Brast03G298100, Brast03G298200, Brast03G298600, Brast03G298700, Brast03G299000, Brast03G299300, Brast03G299400, Brast03G300400, Brast03G300600, Brast03G300800, Brast03G301200, Brast03G301400, Brast03G301500, Brast03G301600, Brast03G302000, Brast03G302600, Brast03G303200, Brast03G303400, Brast03G303900, Brast03G305000, Brast03G305100, Brast03G305700,
Brast03G305800, Brast03G305900, Brast03G306100, Brast03G306200, Brast03G306500, Brast03G306600, Brast03G306700, Brast03G307000, Brast03G307100, Brast03G307200, Brast03G307600, Brast03G307700, Brast03G307800, Brast03G307900, Brast03G308000, Brast03G308200, Brast03G308400, Brast03G308500, Brast03G308800, Brast03G309400, Brast03G309700, Brast03G310100, Brast03G310300, Brast03G310400, Brast03G310800,
Brast03G310900, Brast03G311300, Brast03G311400, Brast03G311500, Brast03G311700, Brast03G311900, Brast03G312500, Brast03G312800, Brast03G313100, Brast04G000100, Brast04G000600, Brast04G000700, Brast04G000800, Brast04G000900, Brast04G001200, Brast04G001300, Brast04G001900, Brast04G002700, Brast04G003000, Brast04G003200, Brast04G003700, Brast04G003800, Brast04G004000, Brast04G004100, Brast04G004300,
Brast04G004600, Brast04G005300, Brast04G005500, Brast04G006500, Brast04G006900, Brast04G007000, Brast04G007400, Brast04G007700, Brast04G007800, Brast04G007900, Brast04G008500, Brast04G008700, Brast04G008900, Brast04G009200, Brast04G009400, Brast04G009500, Brast04G009600, Brast04G010800, Brast04G011500, Brast04G011600, Brast04G012000, Brast04G012100, Brast04G014300, Brast04G014700, Brast04G015700,
Brast04G015800, Brast04G015900, Brast04G016400, Brast04G016500, Brast04G017900, Brast04G018000, Brast04G018500, Brast04G019100, Brast04G020300, Brast04G020700, Brast04G020800, Brast04G021000, Brast04G021100, Brast04G021800, Brast04G021900, Brast04G022400, Brast04G022900, Brast04G025100, Brast04G025700, Brast04G027000, Brast04G027300, Brast04G027500, Brast04G027600, Brast04G028000, Brast04G028400,
Brast04G028800, Brast04G029000, Brast04G029600, Brast04G029800, Brast04G030300, Brast04G030700, Brast04G031400, Brast04G031800, Brast04G033200, Brast04G033300, Brast04G033500, Brast04G033700, Brast04G033900, Brast04G034600, Brast04G034800, Brast04G034900, Brast04G035200, Brast04G036100, Brast04G036200, Brast04G036600, Brast04G037600, Brast04G037900, Brast04G038600, Brast04G038800, Brast04G039100,
Brast04G039600, Brast04G040000, Brast04G040100, Brast04G040500, Brast04G040700, Brast04G041300, Brast04G041500, Brast04G042200, Brast04G042400, Brast04G042500, Brast04G043100, Brast04G043400, Brast04G043800, Brast04G044200, Brast04G044800, Brast04G045900, Brast04G046000, Brast04G046300, Brast04G046400, Brast04G046900, Brast04G047000, Brast04G047400, Brast04G047600, Brast04G047700, Brast04G048000,
Brast04G048400, Brast04G048700, Brast04G049200, Brast04G049300, Brast04G050100, Brast04G050200, Brast04G050400, Brast04G051300, Brast04G051800, Brast04G052400, Brast04G052700, Brast04G052800, Brast04G052900, Brast04G053000, Brast04G053700, Brast04G054000, Brast04G054100, Brast04G054200, Brast04G055100, Brast04G055200, Brast04G055400, Brast04G055700, Brast04G055900, Brast04G056400, Brast04G056500,
Brast04G056700, Brast04G056800, Brast04G057000, Brast04G057100, Brast04G057200, Brast04G057300, Brast04G057500, Brast04G058100, Brast04G058200, Brast04G058300, Brast04G058500, Brast04G058900, Brast04G059000, Brast04G059800, Brast04G060100, Brast04G060500, Brast04G060600, Brast04G060700, Brast04G061100, Brast04G061600, Brast04G061900, Brast04G062100, Brast04G062600, Brast04G063600, Brast04G063900,
Brast04G065100, Brast04G065200, Brast04G065400, Brast04G065500, Brast04G065700, Brast04G066400, Brast04G066500, Brast04G066600, Brast04G066700, Brast04G066900, Brast04G067200, Brast04G067400, Brast04G067700, Brast04G067900, Brast04G068000, Brast04G068700, Brast04G069000, Brast04G069300, Brast04G069400, Brast04G069600, Brast04G069700, Brast04G069900, Brast04G070000, Brast04G070700, Brast04G070900,
Brast04G071500, Brast04G071600, Brast04G071800, Brast04G071900, Brast04G072000, Brast04G072500, Brast04G072600, Brast04G073200, Brast04G073300, Brast04G073500, Brast04G073800, Brast04G074600, Brast04G074700, Brast04G075200, Brast04G075300, Brast04G075700, Brast04G075900, Brast04G076100, Brast04G076200, Brast04G076400, Brast04G076800, Brast04G076900, Brast04G077600, Brast04G077700, Brast04G077800,
Brast04G078200, Brast04G078400, Brast04G078600, Brast04G079400, Brast04G079800, Brast04G080200, Brast04G080600, Brast04G080900, Brast04G081200, Brast04G082300, Brast04G082600, Brast04G082800, Brast04G082900, Brast04G083900, Brast04G084100, Brast04G084200, Brast04G084600, Brast04G085200, Brast04G085300, Brast04G085700, Brast04G085800, Brast04G086700, Brast04G087400, Brast04G088600, Brast04G088700,
Brast04G089400, Brast04G090100, Brast04G090200, Brast04G090500, Brast04G090600, Brast04G090700, Brast04G090800, Brast04G091900, Brast04G092000, Brast04G092600, Brast04G092700, Brast04G093300, Brast04G093500, Brast04G093600, Brast04G093700, Brast04G094100, Brast04G094700, Brast04G094800, Brast04G095500, Brast04G095700, Brast04G096000, Brast04G096100, Brast04G096200, Brast04G097600, Brast04G097700
